One subsystem of EMBL GEMs Maribacter arcticus DSM 23546, a genome-scale metabolic model of Maribacter arcticus DSM 23546: 7 reactions and 9 genes.
The model file names no subsystems; reactions are grouped by the subsystem or pathway that their identifiers have in BiGG, VMH, KEGG or MetaCyc, so a group may be only a fragment of its pathway.

1. Alanine racemase, EC 5.1.1.1
   L-Alanine <=> D-Alanine  (cytosol)
   Genes: WP_079511429.1

2. D-Amino acid dehydrogenase, EC 1.4.99.1
   D-Alanine + Flavin adenine dinucleotide oxidized + H2O => Flavin adenine dinucleotide reduced + Ammonium + Pyruvate  (cytosol)
   Genes: WP_079511023.1

3. L-alanine transaminase, EC 2.6.1.2
   2-Oxoglutarate + L-Alanine <=> L-Glutamate + Pyruvate  (cytosol)
   Genes: WP_079513320.1 or WP_079514538.1

4. Aspartate transaminase, EC 2.6.1.1
   2-Oxoglutarate + L-Aspartate <=> L-Glutamate + Oxaloacetate  (cytosol)
   Genes: WP_079512352.1 or WP_079513240.1 or WP_079513320.1 or WP_079514538.1

5. L-asparaginase, EC 3.5.1.38
   L-Asparagine + H2O => L-Aspartate + Ammonium  (periplasm)
   Genes: WP_079511741.1

6. L-asparaginase, EC 3.5.1.38
   L-Asparagine + H2O => L-Aspartate + Ammonium  (cytosol)
   Genes: WP_079511719.1 or WP_079511741.1

7. Asparagine synthase (glutamine-hydrolysing), EC 6.3.5.4
   L-Aspartate + ATP + L-Glutamine + H2O => AMP + L-Asparagine + L-Glutamate + H+ + Diphosphate  (cytosol)
   Genes: WP_079510513.1

Genes: WP_079511429.1, WP_079513320.1, WP_079514538.1, WP_079511719.1, WP_079511741.1, WP_079510513.1, WP_079512352.1, WP_079513240.1, WP_079511023.1

Subsystem: Alanine and Aspartate Metabolism